Coenzyme metabolism > tetrahydrofolate metabolism > bifunctional dihydropterin diphosphokinase and dihydropteroate synthase
Oryza sativa Japonica Group, MapMan bin assignment (MapMan store resource 541)

Identifier: 7.5.3
Parent bin: Coenzyme metabolism > tetrahydrofolate metabolism

Genes assigned to this bin (1):
- LOC_Os07g42632
